MapMan bin: Protein biosynthesis > ribosome biogenesis > small ribosomal subunit (SSU) > SSU processome
Species: Tarenaya hassleriana
Database: MapMan bin assignment (PLAZA 5.0)
Identifier: 17.1.3.2
Parent bin: Protein biosynthesis > ribosome biogenesis > small ribosomal subunit (SSU)
Child terms with annotated genes: Protein biosynthesis > ribosome biogenesis > small ribosomal subunit (SSU) > SSU processome > pre-40S ribosomal subunit nuclear assembly (30); Protein biosynthesis > ribosome biogenesis > small ribosomal subunit (SSU) > SSU processome > pre-40S ribosomal subunit nuclear export (5)

Protein biosynthesis > ribosome biogenesis > small ribosomal subunit (SSU) > SSU processome > pre-40S ribosomal subunit nuclear assembly (30):
THA.LOC104799485 THA.LOC104800270 THA.LOC104801276 THA.LOC104802213 THA.LOC104802556 THA.LOC104802568 THA.LOC104804051 THA.LOC104805544 THA.LOC104806253 THA.LOC104806309 THA.LOC104806394 THA.LOC104809497 THA.LOC104811536 THA.LOC104812370 THA.LOC104812393 THA.LOC104812492 THA.LOC104814384 THA.LOC104814839 THA.LOC104815310 THA.LOC104819692 THA.LOC104820227 THA.LOC104820245 THA.LOC104820981 THA.LOC104821991 THA.LOC104824184
THA.LOC104824968 THA.LOC104825785 THA.LOC104826779 THA.LOC104826968 THA.LOC104827198

Protein biosynthesis > ribosome biogenesis > small ribosomal subunit (SSU) > SSU processome > pre-40S ribosomal subunit nuclear export (5):
THA.LOC104801911, THA.LOC104802357, THA.LOC104813189, THA.LOC104822711, THA.LOC104827565
